Organism: Mus musculus (translated from human by orthology)
Evidence: text mining, prediction, high-throughput screens or automatic expansion of pathway diagrams; not curated as such by hand

Text-mined or predicted regulation:
Ezh2 (Histone-lysine N-methyltransferase EZH2) induces transcription of [this gene product] [ExTRI; PMID 19289832]
Transcription factors without a cited paper, each regulates transcription of [this gene product]: Ctcf, Foxa1, Gata3, Runx1, Sox2, Stat1, Tfap2c [PAZAR, DoRothEA confidence D]; Elf3, Esrra, Grhl2, Nr1h2, Pax6, Prox1, Runx2, Usf1, Usf2, Zc3h8, Zfp273, Zfp457, Zfp58, Zfp595, Zfp708, Zfp738, Zfp85, Znf728 [ReMap, DoRothEA confidence D]; Fos [ENCODE-proximal, ReMap, DoRothEA confidence D]; Foxp1 [JASPAR, PAZAR, DoRothEA confidence C]; Jun [ENCODE-proximal]; Klf4, Smad3 [ARACNe-GTEx, ReMap, DoRothEA confidence C]; Mitf [PAZAR, ReMap, DoRothEA confidence B]

Target: Emp1
Identifier: P47801
Protein name: Epithelial membrane protein 1